L-proline degradation into L-glutamate in Brachionus calyciflorus

Class: Amino-acid degradation. Proteins placed by automatic annotation (unreviewed entries).

Sub-pathway: L-glutamate from L-proline
Step 2 of 2: L-glutamate gamma-semialdehyde dehydrogenase (EC 1.2.1.88). Genes: OXX778_LOCUS446 (A0A813LYN7)
  L-glutamate 5-semialdehyde + NAD(+) + H2O = L-glutamate + NADH + 2 H(+) [RHEA:30235]
